Organism: Candidatus Comchoanobacter bicostacola Comchoano-1, genome GCF_024172705.1 (Gammaproteobacteria); 1 of 9 orthologous groups of one pathway present.

- FolA, Dihydrofolate reductase (COG0262; EC 1.5.1.3): MMH89_RS00960 (WP_258568517.1, 165 aa)
  (6S)-5,6,7,8-tetrahydrofolate + NADP(+) = 7,8-dihydrofolate + NADPH + H(+)
Not found in this genome: FolE (COG0302), FolE2 (COG1469), NIF3 (COG0327), PhoA (COG1785), FolB (COG1539), FolK (COG0801), FolP (COG0294), FolC (COG0285)

Pathway or system: Folate biosynthesis.
